L-lysine biosynthesis via DAP pathway in Meiothermus granaticius NBRC 107808

Class: Amino-acid biosynthesis. Proteins placed by automatic annotation (unreviewed entries).

Sub-pathway: (S)-tetrahydrodipicolinate from L-aspartate
Step 1 of 4: aspartate kinase (EC 2.7.2.4). Genes: ask (Mgrana_01084, A0A399FDP1)
  L-aspartate + ATP = 4-phospho-L-aspartate + ADP [RHEA:23776]
Step 2 of 4: aspartate-semialdehyde dehydrogenase (EC 1.2.1.11). Genes: asd2 (Mgrana_02266, A0A399F6U3)
  L-aspartate 4-semialdehyde + phosphate + NADP(+) = 4-phospho-L-aspartate + NADPH + H(+) [RHEA:24284]
Step 3 of 4: 4-hydroxy-tetrahydrodipicolinate synthase (EC 4.3.3.7). Genes: dapA_1 (Mgrana_00499, A0A399FBY1)
  L-aspartate 4-semialdehyde + pyruvate = (2S,4S)-4-hydroxy-2,3,4,5-tetrahydrodipicolinate + H2O + H(+) [RHEA:34171]

Sub-pathway: L-lysine from DL-2,6-diaminopimelate
Step 1 of 1: diaminopimelate decarboxylase (EC 4.1.1.20). Genes: lysA (Mgrana_01959, A0A399F7U9)
  meso-2,6-diaminopimelate + H(+) = L-lysine + CO2 [RHEA:15101]

Sub-pathway: LL-2,6-diaminopimelate from (S)-tetrahydrodipicolinate (succinylase route)
Step 3 of 3: succinyl-diaminopimelate desuccinylase (EC 3.5.1.18). Genes: dapE_1 (Mgrana_01578, A0A399FA03)
  N-succinyl-(2S,6S)-2,6-diaminopimelate + H2O = (2S,6S)-2,6-diaminopimelate + succinate [RHEA:22608]
